UMP biosynthesis via de novo pathway in Pantoea alhagi

Class: Pyrimidine metabolism. Proteins placed by automatic annotation (unreviewed entries).

Sub-pathway: (S)-dihydroorotate from bicarbonate
Step 1 of 3: carbamoyl-phosphate synthase (glutamine-hydrolyzing) (EC 6.3.5.5); glutaminase (EC 3.5.1.2). Genes: carA (B1H58_03725, A0A1W6B286)
  hydrogencarbonate + L-glutamine + 2 ATP + H2O = carbamoyl phosphate + L-glutamate + 2 ADP + phosphate + 2 H(+) [RHEA:18633]
  L-glutamine + H2O = L-glutamate + NH4(+) [RHEA:15889]
Step 1 of 3: carbamoyl-phosphate synthase (glutamine-hydrolyzing) (EC 6.3.5.5); carbamoyl-phosphate synthase (ammonia) (EC 6.3.4.16). Genes: carB (B1H58_03720, A0A1W6B284)
  hydrogencarbonate + L-glutamine + 2 ATP + H2O = carbamoyl phosphate + L-glutamate + 2 ADP + phosphate + 2 H(+) [RHEA:18633]
  hydrogencarbonate + NH4(+) + 2 ATP = carbamoyl phosphate + 2 ADP + phosphate + 2 H(+) [RHEA:18029]
Step 2 of 3: aspartate carbamoyltransferase (EC 2.1.3.2). Genes: pyrB (B1H58_04900, A0A1W6B2U0)
  carbamoyl phosphate + L-aspartate = N-carbamoyl-L-aspartate + phosphate + H(+) [RHEA:20013]
Step 3 of 3: dihydroorotase (EC 3.5.2.3). Genes: pyrC (B1H58_19920, A0A1W6BAJ0)
  (S)-dihydroorotate + H2O = N-carbamoyl-L-aspartate + H(+) [RHEA:24296]

Sub-pathway: orotate from (S)-dihydroorotate (quinone route)
Step 1 of 1: dihydroorotate dehydrogenase (quinone) (EC 1.3.5.2). Genes: pyrD (B1H58_00060, A0A1W6B0D3)
  (S)-dihydroorotate + a quinone = orotate + a quinol [RHEA:30187]

Sub-pathway: UMP from orotate
Step 1 of 2: orotate phosphoribosyltransferase (EC 2.4.2.10). Genes: pyrE (B1H58_08010, A0A1W6B4H7)
  orotidine 5'-phosphate + diphosphate = orotate + 5-phospho-alpha-D-ribose 1-diphosphate [RHEA:10380]
Step 2 of 2: orotidine-5'-phosphate decarboxylase (EC 4.1.1.23). Genes: pyrF (B1H58_16945, A0A1W6B8Y1)
  orotidine 5'-phosphate + H(+) = UMP + CO2 [RHEA:11596]
